Chromatin organisation > post-translational histone modification > histone lysine methylation > class-I histone methyltransferase activities > PRC2 histone methylation complex > VRN/FIS/EMF core subcomplexes > component EMF2/VRN2/FIS2
Aquilegia oxysepala, MapMan bin assignment (PLAZA 5.0)

Identifier: 12.3.3.2.1.1.3
Parent bin: Chromatin organisation > post-translational histone modification > histone lysine methylation > class-I histone methyltransferase activities > PRC2 histone methylation complex > VRN/FIS/EMF core subcomplexes

Genes assigned to this bin (1):
- Aqoxy3G02713
